Chlamydomonas reinhardtii: enzymatic reactions outside pathways, EC 3.2

Source: ChlamyCyc

Reactions:
- an α-D-mannoside + H2O => α-D-mannopyranose + a non glycosylated sugar acceptor (EC 3.2.1.24; 3.2.1.24-RXN)
   enzyme: alpha mannosidase, encoded by Cre10.g437950; evidence: computational
- a β-D-galactoside + H2O => a non galactosylated galactose acceptor + D-galactopyranose (EC 3.2.1.23; 3.2.1.23-RXN)
   enzyme: β-galactosidase, encoded by Cre08.g379450, Cre02.g119700, Cre02.g117200, Cre06.g258226, Cre02.g117250; evidence: computational
- a 1,3-β-D-glucan + H2O => α-D-glucopyranose + a 1,3-β-D-glucan (EC 3.2.1.58; 3.2.1.58-RXN)
   enzyme: glucan 1,3-β-glucosidase, encoded by Cre16.g669200; evidence: computational
- H2O + a purine ribonucleoside => D-ribofuranose + a purine base (EC 3.2.2.1; PURINE-NUCLEOSIDASE-RXN)
   enzyme: purine nucleosidase, encoded by Cre04.g217500, Cre09.g411500; evidence: computational
- a peptidoglycan + H2O => a N-acetylmuramoyl-pentapeptide-diphosphoundecaprenol + N-acetyl-D-glucosamine (EC 3.2.1.17; 3.2.1.17-RXN)
   enzyme: lysozyme, encoded by Cre09.g393765; evidence: computational
- a 1,4-α-D-glucan + H2O => a 1,4-α-D-glucan + β-maltose (EC 3.2.1.2; RXN-1827)
   enzyme: beta-amylase, encoded by Cre01.g044100, Cre06.g270350, Cre06.g307150; evidence: computational
- pullulan + n H2O => n+1 maltotriose (EC 3.2.1.41; RXN-12302)
   enzyme: Pullulanase, encoded by Cre07.g348010, Cre11.g476650, Cre03.g202650; evidence: computational
- an N-acetyl-β-D-glucosaminyl-[glycoprotein] + H2O => N-acetyl-α-D-glucosamine + a [glycoprotein]-(L-serine/L-threonine) (EC 3.2.1.169; RXN-15215)
   enzyme: [protein]-3-O-(N-acetyl-D-glucosaminyl)-L-serine/L-threonine O-N-acetyl-α-D-glucosaminase, encoded by Cre11.g467779; evidence: computational
- a β-(1,4)-D-mannan + H2O => 2 β-(1,4)-mannan oligosaccharide (EC 3.2.1.78; 3.2.1.78-RXN)
   enzyme: mannanase, encoded by Cre07.g337750, Cre07.g343933, Cre07.g314866, Cre03.g148201, Cre02.g141600, Cre01.g048350, Cre02.g098000, Cre12.g492851; evidence: computational
- Man8GlcNAc2-[protein] (isomer 8A1,2,3B1,3) + 3 H2O => Man5GlcNAc2-[protein] (isomer 5A1,2) + 3 β-D-mannopyranose (EC 3.2.1.113; RXN-18910)
   enzyme: Man8GlcNAc2 isomer 8A1,2,3B1,3 1,2-α-mannosidase, encoded by Cre06.g301600, Cre07.g336600; evidence: computational
- a levan + n H2O => n fructooligosaccharide (EC 3.2.1.65; 3.2.1.65-RXN)
   enzyme: Levanase, encoded by Cre12.g501850; evidence: computational
- H2O + 2-O-(α-D-glucopyranosyl)-D-glycerate => (R)-glycerate + D-glucopyranose (EC 3.2.1.208; RXN-14901)
   enzyme: glucosylglycerate hydrolase, encoded by Cre10.g447550; evidence: computational
- S-adenosyl-L-homocysteine + H2O => S-ribosyl-L-homocysteine + adenine (EC 3.2.2.9; ADENOSYLHOMOCYSTEINE-NUCLEOSIDASE-RXN)
   enzyme: S-adenosylhomocysteine nucleosidase, encoded by Cre03.g162550; evidence: computational
- a levan + H2O => D-fructofuranose + a levan (EC 3.2.1.154; 3.2.1.154-RXN)
   enzyme: Fructan beta-(2,6)-fructosidase, encoded by Cre12.g501850; evidence: computational
- α,α-trehalose + H2O => β-D-glucopyranose + α-D-glucopyranose (EC 3.2.1.28; TREHALA-RXN)
   enzyme: trehalase, encoded by Cre03.g195600; evidence: computational
- a 1,3-α-D-glucan + H2O => a 1,3-α-D-glucan + D-glucopyranose (EC 3.2.1.84; 3.2.1.84-RXN)
   enzyme: Glucan 1,3-alpha-glucosidase, encoded by Cre03.g190500; evidence: computational
- a maltooligosyl-trehalose + H2O => a maltodextrin + α,α-trehalose (EC 3.2.1.141; 3.2.1.141-RXN)
   enzyme: maltooligosyl-trehalose trehalohydrolase, encoded by Cre08.g373450, Cre08.g362450; evidence: computational
- a homogalacturonan + H2O => a homogalacturonan + α-D-galacturonosyl-(1→4)-α-D-galacturonate (EC 3.2.1.82; 3.2.1.82-RXN)
   enzyme: exo-poly-α-D-galacturonosidase, encoded by Cre01.g037550; evidence: computational
- a sialyloligosaccharide + H2O => an oligosaccharide + N-acetylneuraminate (EC 3.2.1.18; 3.2.1.18-RXN)
   enzyme: sialidase, encoded by Cre09.g395510, Cre17.g737525; evidence: computational
- starch + n H2O => a large-branched glucan (EC 3.2.1.1; RXN-1823)
   enzyme: starch glucanohydrolase, encoded by Cre12.g492750, Cre08.g385500, Cre08.g362450, Cre08.g384750, Cre12.g551200; evidence: computational
- chitosan + H2O => D-glucosamine + chitosan (EC 3.2.1.165; 3.2.1.165-RXN)
   enzyme: Exo-1,4-beta-D-glucosaminidase, encoded by Cre12.g513100; evidence: computational
- a β-D-glucan with a C3-substituted glucose + H2O => 2 β-D glucan (EC 3.2.1.6; 3.2.1.6-RXN)
   enzyme: Endo-1,3(4)-beta-glucanase, encoded by Cre12.g513400; evidence: computational
- a glucuronoxylan + H2O => 4-O-methyl-α-D-glucuronate + a (1→4)-β-D-xylan (EC 3.2.1.131; 3.2.1.131-RXN)
   enzyme: α-D-glucuronidase, encoded by Cre10.g426450; evidence: computational
- H2O + an α-D-glucuronoside => D-glucopyranuronate + an alcohol (EC 3.2.1.139; 3.2.1.139-RXN)
   enzyme: Alpha-glucuronidase, encoded by Cre10.g426450; evidence: computational
- a 1,4-α-D-glucan + H2O => a 1,4-α-D-glucan + D-glucopyranose (EC 3.2.1.20; MALTODEXGLUCOSID-RXN)
   enzyme: maltodextrin glucosidase, encoded by Cre13.g579734, Cre17.g725350; evidence: computational
- Man9GlcNAc2-[protein]  (isomer 9A1,2,3B1,2,3) + 4 H2O => Man5GlcNAc2-[protein] (isomer 5A1,2) + 4 β-D-mannopyranose (EC 3.2.1.113; RXN-18911)
   enzyme: Man9GlcNAc2 1,2-α-mannosidase, encoded by Cre07.g336600, Cre06.g301600; evidence: computational
- a β-D-mannoside + H2O => β-D-mannopyranose + a non glycosylated sugar acceptor (EC 3.2.1.25; 3.2.1.25-RXN)
   enzyme: exoglycosidase, encoded by Cre11.g478184; evidence: computational
- a large-branched glucan + n H2O => n+1 long-linear α-D-glucan (EC 3.2.1.41; RXN-1824)
   enzyme: pullulanase, encoded by Cre07.g348010, Cre11.g476650, Cre03.g202650; evidence: computational
- an α-limit dextrin + n H2O => a debranched α-limit dextrin + n maltodextrin (EC 3.2.1.142; 3.2.1.142-RXN)
   enzyme: Limit dextrinase, encoded by Cre11.g476650; evidence: computational
- starch + H2O => maltose + glucose (EC 3.2.1.1; 3.2.1.1-RXN)
   enzyme: Alpha-amylase, encoded by Cre12.g492750, Cre08.g385500, Cre08.g362450, Cre08.g384750, Cre12.g551200; evidence: computational
- Glc3Man9GlcNAc2-[protein] + H2O => Glc2Man9GlcNAc2-[protein] + β-D-glucopyranose (EC 3.2.1.106; 3.2.1.106-RXN)
   enzyme: mannosyl-oligosaccharide α-1,2-glucosidase, encoded by Cre13.g579734; evidence: computational
- a fructan + H2O => β-D-fructofuranose + a fructan (EC 3.2.1.153, 3.2.1.80; 3.2.1.80-RXN)
   enzyme: Fructan beta-(2,1)-fructosidase, encoded by Cre12.g501850; evidence: computational
- a glycopeptide-D-mannosyl-N4-(N-acetyl-D-glucosaminyl)2-asparagine + H2O => N-acetyl-D-glucosamine-asparagine + a glycopeptide-D-mannosyl-N4-N-acetyl-D-glucosamine (EC 3.2.1.96; 3.2.1.96-RXN)
   enzyme: Mannosyl-glycoprotein endo-beta-N-acetylglucosaminidase, encoded by Cre13.g582250; evidence: computational
- a homogalacturonan + H2O => a homogalacturonan + D-galactopyranuronate (EC 3.2.1.67; GALACTURAN-14-ALPHA-GALACTURONIDASE-RXN)
   enzyme: polygalacturan 1,4-α-galacturonidase, encoded by Cre12.g556350; evidence: computational
- 1-kestotriose + H2O => D-fructofuranose + sucrose (EC 3.2.1.80; RXN-1841)
   enzyme: fructan 1-exohydrolase, encoded by Cre12.g501850; evidence: computational
- Man5GlcNAc3-[protein] + 2 H2O => Man3GlcNAc3-[protein] + 2 α-D-mannopyranose (EC 3.2.1.114; 3.2.1.114-RXN)
   enzyme: mannosyl-oligosaccharide 1,3-1,6-α-mannosidase, encoded by Cre10.g437950; evidence: computational
- cellulose + H2O => 2 cellodextrin (EC 3.2.1.4; RXN-2043)
   enzyme: endo-1,4-D-glucanase, encoded by Cre12.g556000, Cre17.g705300, Cre17.g730600, Cre06.g270500, Cre17.g730550; evidence: computational
- a β-D glucoside + H2O => a non glucosylated D-glucose acceptor + D-glucopyranose (EC 3.2.1.21; 3.2.1.21-RXN)
   enzyme: β-D-glucoside glucohydrolase, encoded by Cre07.g320850, Cre03.g171050; evidence: computational
- a glycogen + H2O => a glycogen + D-glucopyranose (EC 3.2.1.3; 3.2.1.3-RXN)
   enzyme: Glucan 1,4-alpha-glucosidase, encoded by Cre17.g703000, Cre09.g394473, Cre09.g407501, Cre03.g194700; evidence: computational
   enzyme: Glucan 1,4-alpha-glucosidase, encoded by PKHD1-1 (CHLREDRAFT_171165); evidence: curator inference, PMID 19409111
- an N-acetyl-β-D-hexosaminide + H2O => an N-acetyl-β-D-hexosamine + an alcohol (EC 3.2.1.52; 3.2.1.52-RXN)
   enzyme: β-N-acetylglucosaminidase, encoded by Cre11.g467779; evidence: computational
- a (1,4)-α-glucan containing a (1→6)-α-D-glucan branch + H2O => 2 1,4-α-D-glucan (EC 3.2.1.68; 3.2.1.68-RXN)
   enzyme: Isoamylase, encoded by Cre03.g155001, Cre03.g207713, Cre17.g698900, Cre17.g698850; evidence: computational
- a 1,3-β-D-glucan + H2O => a 1,3-β-D-glucan + D-glucopyranose (EC 3.2.1.39; 3.2.1.39-RXN)
   enzyme: Glucan endo-1,3-beta-D-glucosidase, encoded by Cre03.g170700, Cre12.g509200, Cre02.g115950, Cre03.g173100; evidence: computational
- an N-acetyl-β-D-glucosaminyl-L-serine-[glycoprotein] + H2O => N-acetyl-α-D-glucosamine + a [protein]-L-serine (EC 3.2.1.169; RXN-11892)
   enzyme: [protein]-3-O-(N-acetyl-D-glucosaminyl)-L-serine O-N-acetyl-α-D-glucosaminase, encoded by Cre11.g467779; evidence: computational
- an α-D-galactoside + H2O => α-D-galactopyranose + a non galactosylated galactose acceptor (EC 3.2.1.22; RXN-12088)
   enzyme: α-galactosidase, encoded by Cre01.g026250; evidence: computational
- a 1,4-α-D-glucan + n H2O => n 1,4-α-D-glucan (EC 3.2.1.1; ALPHA-AMYL-RXN)
   enzyme: α-amylase, encoded by Cre08.g385500, Cre08.g362450, Cre12.g492750, Cre08.g384750, Cre12.g551200; evidence: computational
- a pyrimidine nucleoside + H2O + H+ => a pyrimidine base + D-ribofuranose (EC 3.2.2.8; RIBOSYLPYRIMIDINE-NUCLEOSIDASE-RXN)
   enzyme: ribosylpyrimidine nucleosidase, encoded by Cre04.g224100, Cre06.g271050; evidence: computational
- H2O + 2-O-(α-D-mannosyl)-D-glycerate => α-D-mannopyranose + (R)-glycerate (EC 3.2.1.170; RXN-14900)
   enzyme: mannosylglycerate hydrolase, encoded by Cre10.g447550; evidence: computational
- a β-D-fructofuranoside + H2O => β-D-fructofuranose + a glycoside (EC 3.2.1.26; RXN-9985)
   enzyme: Beta-fructofuranosidase, encoded by Cre12.g488050, Cre12.g501900, Cre13.g582270, Cre12.g507051; evidence: computational
- an N-acetyl-β-D-glucosaminyl-L-threonine-[glycoprotein] + H2O => N-acetyl-α-D-glucosamine + a [protein]-L-threonine (EC 3.2.1.169; RXN-11891)
   enzyme: [protein]-3-O-(N-acetyl-D-glucosaminyl)-L-threonine O-N-acetyl-α-D-glucosaminase, encoded by Cre11.g467779; evidence: computational
